Hexose metabolism in Streptomyces capillispiralis

Class: Carbohydrate metabolism. Proteins placed by automatic annotation (unreviewed entries).

Member: aldose 1-epimerase (EC 5.1.3.3). Genes: FHX78_114694 (A0A561TKN1), FHX78_114708 (A0A561TKT8)
  alpha-D-glucose = beta-D-glucose [RHEA:10264]
